PGSC0003DMG400022143 targets
Solanum tuberosum, PlantRegMap

Method: promoter scan with the factor's binding motif, no further support

Genes with the motif in their promoter (348):
AOMT3 PGSC0003DMG400000187 PGSC0003DMG400000372 PGSC0003DMG400000657 PGSC0003DMG400001118 PGSC0003DMG400001333 PGSC0003DMG400001368 PGSC0003DMG400001726 PGSC0003DMG400001830 PGSC0003DMG400001831 PGSC0003DMG400002697 PGSC0003DMG400003051 PGSC0003DMG400003193 PGSC0003DMG400003308 PGSC0003DMG400003351 PGSC0003DMG400003436 PGSC0003DMG400003770 PGSC0003DMG400003779 PGSC0003DMG400003880 PGSC0003DMG400003964 PGSC0003DMG400004394 PGSC0003DMG400004414 PGSC0003DMG400004814 PGSC0003DMG400004817 PGSC0003DMG400004945
PGSC0003DMG400005303 PGSC0003DMG400005613 PGSC0003DMG400005765 PGSC0003DMG400005801 PGSC0003DMG400005833 PGSC0003DMG400005853 PGSC0003DMG400005876 PGSC0003DMG400005877 PGSC0003DMG400006083 PGSC0003DMG400006277 PGSC0003DMG400006394 PGSC0003DMG400007839 PGSC0003DMG400007874 PGSC0003DMG400007920 PGSC0003DMG400007967 PGSC0003DMG400008082 PGSC0003DMG400008419 PGSC0003DMG400008554 PGSC0003DMG400008555 PGSC0003DMG400008933 PGSC0003DMG400009165 PGSC0003DMG400009626 PGSC0003DMG400010129 PGSC0003DMG400010133 PGSC0003DMG400010172
PGSC0003DMG400010254 PGSC0003DMG400010257 PGSC0003DMG400010776 PGSC0003DMG400011011 PGSC0003DMG400011108 PGSC0003DMG400011150 PGSC0003DMG400011617 PGSC0003DMG400011683 PGSC0003DMG400011792 PGSC0003DMG400012400 PGSC0003DMG400012586 PGSC0003DMG400012706 PGSC0003DMG400013045 PGSC0003DMG400013302 PGSC0003DMG400013357 PGSC0003DMG400013359 PGSC0003DMG400013781 PGSC0003DMG400013945 PGSC0003DMG400014176 PGSC0003DMG400014324 PGSC0003DMG400014387 PGSC0003DMG400014413 PGSC0003DMG400014449 PGSC0003DMG400014486 PGSC0003DMG400014501
PGSC0003DMG400014774 PGSC0003DMG400014839 PGSC0003DMG400014860 PGSC0003DMG400014928 PGSC0003DMG400014982 PGSC0003DMG400015170 PGSC0003DMG400015186 PGSC0003DMG400015307 PGSC0003DMG400015486 PGSC0003DMG400015507 PGSC0003DMG400015510 PGSC0003DMG400015535 PGSC0003DMG400015643 PGSC0003DMG400016218 PGSC0003DMG400016330 PGSC0003DMG400016371 PGSC0003DMG400016724 PGSC0003DMG400016735 PGSC0003DMG400016873 PGSC0003DMG400016918 PGSC0003DMG400016954 PGSC0003DMG400017112 PGSC0003DMG400017305 PGSC0003DMG400017490 PGSC0003DMG400017899
PGSC0003DMG400018115 PGSC0003DMG400018142 PGSC0003DMG400018178 PGSC0003DMG400018216 PGSC0003DMG400018251 PGSC0003DMG400018427 PGSC0003DMG400018637 PGSC0003DMG400018749 PGSC0003DMG400018852 PGSC0003DMG400019122 PGSC0003DMG400019387 PGSC0003DMG400019527 PGSC0003DMG400019893 PGSC0003DMG400020023 PGSC0003DMG400020438 PGSC0003DMG400020724 PGSC0003DMG400021271 PGSC0003DMG400021443 PGSC0003DMG400021522 PGSC0003DMG400021609 PGSC0003DMG400021730 PGSC0003DMG400021738 PGSC0003DMG400022083 PGSC0003DMG400022247 PGSC0003DMG400022445
PGSC0003DMG400022478 PGSC0003DMG400022528 PGSC0003DMG400023353 PGSC0003DMG400023525 PGSC0003DMG400023536 PGSC0003DMG400023567 PGSC0003DMG400023989 PGSC0003DMG400024219 PGSC0003DMG400024235 PGSC0003DMG400024518 PGSC0003DMG400024616 PGSC0003DMG400024618 PGSC0003DMG400024969 PGSC0003DMG400025622 PGSC0003DMG400025992 PGSC0003DMG400026173 PGSC0003DMG400026339 PGSC0003DMG400026477 PGSC0003DMG400026612 PGSC0003DMG400026928 PGSC0003DMG400027027 PGSC0003DMG400027127 PGSC0003DMG400027405 PGSC0003DMG400027473 PGSC0003DMG400027569
PGSC0003DMG400027642 PGSC0003DMG400027694 PGSC0003DMG400027940 PGSC0003DMG400028206 PGSC0003DMG400028431 PGSC0003DMG400028976 PGSC0003DMG400029116 PGSC0003DMG400029301 PGSC0003DMG400029973 PGSC0003DMG400030086 PGSC0003DMG400030123 PGSC0003DMG400030221 PGSC0003DMG400030258 PGSC0003DMG400030315 PGSC0003DMG400030371 PGSC0003DMG400030374 PGSC0003DMG400030386 PGSC0003DMG400030663 PGSC0003DMG400030674 PGSC0003DMG400030773 PGSC0003DMG400030783 PGSC0003DMG400030796 PGSC0003DMG400031158 PGSC0003DMG400031327 PGSC0003DMG400032148
PGSC0003DMG400032231 PGSC0003DMG400032268 PGSC0003DMG400032549 PGSC0003DMG400032562 PGSC0003DMG400033134 PGSC0003DMG400034102 PGSC0003DMG400034386 PGSC0003DMG400034453 PGSC0003DMG400034485 PGSC0003DMG400034873 PGSC0003DMG400034875 PGSC0003DMG400034893 PGSC0003DMG400034960 PGSC0003DMG400035119 PGSC0003DMG400035137 PGSC0003DMG400035145 PGSC0003DMG400035384 PGSC0003DMG400035482 PGSC0003DMG400035538 PGSC0003DMG400035556 PGSC0003DMG400035803 PGSC0003DMG400035933 PGSC0003DMG400036079 PGSC0003DMG400036139 PGSC0003DMG400036169
PGSC0003DMG400036260 PGSC0003DMG400036329 PGSC0003DMG400036409 PGSC0003DMG400036709 PGSC0003DMG400036815 PGSC0003DMG400036911 PGSC0003DMG400037067 PGSC0003DMG400037169 PGSC0003DMG400037193 PGSC0003DMG400037205 PGSC0003DMG400037243 PGSC0003DMG400037328 PGSC0003DMG400037343 PGSC0003DMG400037477 PGSC0003DMG400037492 PGSC0003DMG400037566 PGSC0003DMG400037771 PGSC0003DMG400038057 PGSC0003DMG400038090 PGSC0003DMG400038319 PGSC0003DMG400038381 PGSC0003DMG400038486 PGSC0003DMG400038489 PGSC0003DMG400038511 PGSC0003DMG400038612
PGSC0003DMG400038698 PGSC0003DMG400039204 PGSC0003DMG400039245 PGSC0003DMG400039423 PGSC0003DMG400039477 PGSC0003DMG400039490 PGSC0003DMG400039531 PGSC0003DMG400039623 PGSC0003DMG400039748 PGSC0003DMG400039800 PGSC0003DMG400039821 PGSC0003DMG400039862 PGSC0003DMG400039943 PGSC0003DMG400040024 PGSC0003DMG400040045 PGSC0003DMG400040098 PGSC0003DMG400040341 PGSC0003DMG400040385 PGSC0003DMG400040389 PGSC0003DMG400040442 PGSC0003DMG400040477 PGSC0003DMG400040482 PGSC0003DMG400040492 PGSC0003DMG400040593 PGSC0003DMG400040613
PGSC0003DMG400040734 PGSC0003DMG400040838 PGSC0003DMG400040902 PGSC0003DMG400040967 PGSC0003DMG400040985 PGSC0003DMG400041014 PGSC0003DMG400041015 PGSC0003DMG400041075 PGSC0003DMG400041176 PGSC0003DMG400041204 PGSC0003DMG400041270 PGSC0003DMG400041566 PGSC0003DMG400041635 PGSC0003DMG400041639 PGSC0003DMG400041658 PGSC0003DMG400041669 PGSC0003DMG400041670 PGSC0003DMG400041673 PGSC0003DMG400041798 PGSC0003DMG400041829 PGSC0003DMG400041893 PGSC0003DMG400042075 PGSC0003DMG400042109 PGSC0003DMG400042659 PGSC0003DMG400042672
PGSC0003DMG400042714 PGSC0003DMG400042744 PGSC0003DMG400042828 PGSC0003DMG400042887 PGSC0003DMG400042923 PGSC0003DMG400043151 PGSC0003DMG400043192 PGSC0003DMG400043305 PGSC0003DMG400043507 PGSC0003DMG400043536 PGSC0003DMG400043655 PGSC0003DMG400043734 PGSC0003DMG400043754 PGSC0003DMG400043764 PGSC0003DMG400043772 PGSC0003DMG400043979 PGSC0003DMG400043988 PGSC0003DMG400044003 PGSC0003DMG400044045 PGSC0003DMG400044048 PGSC0003DMG400044245 PGSC0003DMG400044379 PGSC0003DMG400044519 PGSC0003DMG400044553 PGSC0003DMG400044668
PGSC0003DMG400044707 PGSC0003DMG400044803 PGSC0003DMG400044827 PGSC0003DMG400044934 PGSC0003DMG400045055 PGSC0003DMG400045088 PGSC0003DMG400045135 PGSC0003DMG400045183 PGSC0003DMG400045246 PGSC0003DMG400045586 PGSC0003DMG400045594 PGSC0003DMG400045625 PGSC0003DMG400045692 PGSC0003DMG400045800 PGSC0003DMG400046172 PGSC0003DMG400046185 PGSC0003DMG400046329 PGSC0003DMG400046490 PGSC0003DMG400046498 PGSC0003DMG400046617 PGSC0003DMG400046890 PGSC0003DMG400046967 PGSC0003DMG400047011 PGSC0003DMG400047042 PGSC0003DMG400047260
PGSC0003DMG401004568 PGSC0003DMG401004902 PGSC0003DMG401005966 PGSC0003DMG401009662 PGSC0003DMG401014410 PGSC0003DMG401018444 PGSC0003DMG401021357 PGSC0003DMG401023866 PGSC0003DMG401024649 PGSC0003DMG401026432 PGSC0003DMG401028027 PGSC0003DMG402001381 PGSC0003DMG402014350 PGSC0003DMG402018380 PGSC0003DMG402019374 PGSC0003DMG402022324 PGSC0003DMG402023468 PGSC0003DMG402023974 PGSC0003DMG402031319 PGSC0003DMG403008678 PGSC0003DMG403021681 PGSC0003DMG404026432 RPL13
